# Phosphonate and phosphinate metabolism - Isosphaera pallida
KEGG pathway ipa00440
Organism: Isosphaera pallida (Prokaryotes > Bacteria > Planctomycetota > Isosphaera)
Derived from the reference map by orthology, which does not show that the pathway is active here.
Class: Metabolism > Metabolism of other amino acids

Natural products containing carbon-phosphorous bonds, so-called C-P compounds, are derivatives of phosphonate and phosphinate with substitution of alkyl group for hydrogen of phosphorus-hydrogen bonds. C-P compounds have been found in many organisms, but only protists and bacteria, mostly Actinobacteria, have biosynthetic capacity. A common reaction in the biosynthetic pathway is C-P bond forming reaction from phosphoenolpyruvate (PEP) to phosphonopyruvate (PnPy) catalyzed by PEP phosphomutase. 2-Aminoethylphosphonate (AEP) is the most abundant C-P compound in the natural world. AEP derivatives include phosphonoprotein, phosphonoglycan, and phosphonolipid. Other known C-P compounds are bioactive substances used in medicine (antibiotics) and agriculture (herbicide) such as fosfomycin, FR-33289, rhizocticin, and bialaphos.

## Reactions
Phosphonoacetaldehyde => Acetaldehyde. Phosphonoacetaldehyde + H2O <=> Acetaldehyde + Orthophosphate (R00747, EC 3.11.1.1). Catalysed by phosphonoacetaldehyde hydrolase: Isop_0931.
alpha-D-Ribose 1,2-cyclic phosphate 5-phosphate => D-Ribose 1,5-bisphosphate. alpha-D-Ribose 1,2-cyclic phosphate 5-phosphate + H2O <=> D-Ribose 1,5-bisphosphate (R10205, EC 3.1.4.55). Catalysed by phosphoribosyl 1,2-cyclic phosphate phosphodiesterase: Isop_0383.
2-Aminoethylphosphonate => Phosphonoacetaldehyde. 2-Aminoethylphosphonate + Pyruvate <=> Phosphonoacetaldehyde + L-Alanine (R04152, EC 2.6.1.37). Catalysed by 2-aminoethylphosphonate-pyruvate transaminase: Isop_0932.

## Compounds on the reference map, across all species
Pyruvate; Acetate; Glycine; Phosphoenolpyruvate; Acetaldehyde; D-Ribose 5-phosphate; D-Ribose 1,5-bisphosphate; Methane; 3-Phosphonopyruvate; Phosphonoacetaldehyde; 2-Aminoethylphosphonate; L-Phosphinothricin; 2-Amino-3-phosphonopropanoate; CMP-2-aminoethylphosphonate; CMP-N-trimethyl-2-aminoethylphosphonate; Diacylglyceryl-2-aminoethylphosphonate; Diacylglyceryl-N-trimethyl-2-aminoethylphosphonate; Lipophosphonoglycan; (2-Amino-1-hydroxyethyl)phosphonate; N-Monomethyl-2-aminoethylphosphonate; N-Dimethyl-2-aminoethylphosphonate; Ceramide 2-aminoethylphosphonate; Phosphonoacetate; Ciliatocholate; 1-Carboxyvinyl carboxyphosphonate; 3-(Hydrohydroxyphosphoryl)pyruvate; 2-Hydroxyethylphosphonate; (S)-2-Hydroxypropylphosphonate; Fosfomycin; Hydroxymethylphosphonate; Phosphonoformate; Bialaphos; N-Trimethyl-2-aminoethylphosphonate; Rhizocticin B; 2-Oxo-4-phosphonobutanoate; FR 900098; Formylphosphonate; Rhizocticin A; Phosphonoformyl-CMP; 2-Phosphinomethylmalate; Deamino-alpha-keto-demethylphosphinothricin; N-Acetyldemethylphosphinothricin; N-Acetyldemethylphosphinothricin tripeptide; N-Acetylbialaphos; N-Acetylphosphinothricin; Rhizocticin C; Rhizocticin D; Demethylphosphinothricin; Methylphosphonate; alpha-D-Ribose 1-methylphosphonate 5-triphosphate; alpha-D-Ribose 1-methylphosphonate 5-phosphate; alpha-D-Ribose 1,2-cyclic phosphate 5-phosphate; D-Ribose 2,5-bisphosphate; 3-Phosphinomethylmalate; 2-Acetamidoethylphosphonate; N-Ethylacetamide; (R)-2-(Phosphonomethyl)malate
